L-methionine biosynthesis via salvage pathway in Pedosphaera parvula Ellin514

Class: Amino-acid biosynthesis. Proteins placed by automatic annotation (unreviewed entries).

Sub-pathway: S-methyl-5-thio-alpha-D-ribose 1-phosphate from S-methyl-5'-thioadenosine (phosphorylase route)
Step 1 of 1: S-methyl-5'-thioadenosine phosphorylase (EC 2.4.2.28). Genes: mtnP (Cflav_PD5578, B9XBQ8)
  S-methyl-5'-thioadenosine + phosphate = 5-(methylsulfanyl)-alpha-D-ribose 1-phosphate + adenine [RHEA:11852]

Sub-pathway: L-methionine from S-methyl-5-thio-alpha-D-ribose 1-phosphate
Step 1 of 6: S-methyl-5-thioribose-1-phosphate isomerase (EC 5.3.1.23). Genes: mtnA (Cflav_PD5617, B9XAE7)
  5-(methylsulfanyl)-alpha-D-ribose 1-phosphate = 5-(methylsulfanyl)-D-ribulose 1-phosphate [RHEA:19989]
